Organism: Physcomitrium patens
Source: MapMan bin assignment (MapMan store resource 542)

Genes assigned to this bin (4):
pp3c2_18150v3.1, pp3c1_21530v3.1, pp3c14_4340v3.1, pp3c10_4970v3.1

MapMan bin: Protein biosynthesis > translation initiation > mRNA loading > mRNA poly-A-tail binding factor (PABP)
Identifier: 17.3.2.5
Parent bin: Protein biosynthesis > translation initiation > mRNA loading
